Pathway: Monobactam biosynthesis - Glaciihabitans sp. INWT7
KEGG pathway gln00261
Organism: Glaciihabitans sp. INWT7 (Prokaryotes > Bacteria > Actinomycetota > Glaciihabitans)
Genes are placed on KEGG's reference pathway by orthology. The organism may not use every step.
Class: Metabolism > Biosynthesis of other secondary metabolites

[Reactions]
  L-Aspartate => 4-Phospho-L-aspartate. ATP + L-Aspartate <=> ADP + 4-Phospho-L-aspartate (R00480, EC 2.7.2.4). Catalysed by aspartate kinase: F1C58_02170.
  Sulfate => Adenylyl sulfate. ATP + Sulfate <=> Diphosphate + Adenylyl sulfate (R00529, EC 2.7.7.4). Catalysed by sulfate adenylyltransferase subunit 1: cysN (F1C58_14940); sulfate adenylyltransferase subunit 2: cysD (F1C58_14945).
  Pyruvate + L-Aspartate 4-semialdehyde => (2S,4S)-4-Hydroxy-2,3,4,5-tetrahydrodipicolinate. L-Aspartate 4-semialdehyde + Pyruvate <=> (2S,4S)-4-Hydroxy-2,3,4,5-tetrahydrodipicolinate + H2O (R10147, EC 4.3.3.7). Catalysed by 4-hydroxy-tetrahydrodipicolinate synthase: dapA (F1C58_06230).
  (2S,4S)-4-Hydroxy-2,3,4,5-tetrahydrodipicolinate => 2,3,4,5-Tetrahydrodipicolinate. 2,3,4,5-Tetrahydrodipicolinate + NAD+ + H2O <=> (2S,4S)-4-Hydroxy-2,3,4,5-tetrahydrodipicolinate + NADH + H+ (R04198, EC 1.17.1.8). Catalysed by 4-hydroxy-tetrahydrodipicolinate reductase: F1C58_06195.
  (2S,4S)-4-Hydroxy-2,3,4,5-tetrahydrodipicolinate => 2,3,4,5-Tetrahydrodipicolinate. 2,3,4,5-Tetrahydrodipicolinate + NADP+ + H2O <=> (2S,4S)-4-Hydroxy-2,3,4,5-tetrahydrodipicolinate + NADPH + H+ (R04199, EC 1.17.1.8). Catalysed by 4-hydroxy-tetrahydrodipicolinate reductase: F1C58_06195.

[Other genes on the map]
  F1C58_02175: aspartate-semialdehyde dehydrogenase [K00133; EC 1.2.1.11]
